Riboflavin biosynthesis in Desulfurobacterium thermolithotrophum DSM 11699

Class: Cofactor biosynthesis. Proteins placed by automatic annotation (unreviewed entries).

Sub-pathway: 2-hydroxy-3-oxobutyl phosphate from D-ribulose 5-phosphate
Step 1 of 1: 3,4-dihydroxy-2-butanone-4-phosphate synthase (EC 4.1.99.12); GTP cyclohydrolase II (EC 3.5.4.25). Genes: ribBA (Dester_0009, F0S0E2)
  D-ribulose 5-phosphate = (2S)-2-hydroxy-3-oxobutyl phosphate + formate + H(+) [RHEA:18457]
  GTP + 4 H2O = 2,5-diamino-6-hydroxy-4-(5-phosphoribosylamino)-pyrimidine + formate + 2 phosphate + 3 H(+) [RHEA:23704]

Sub-pathway: 5-amino-6-(D-ribitylamino)uracil from GTP
Step 2 of 4: diaminohydroxyphosphoribosylaminopyrimidine deaminase (EC 3.5.4.26); 5-amino-6-(5-phosphoribosylamino)uracil reductase (EC 1.1.1.193). Genes: Dester_1287 (F0S144)
  2,5-diamino-6-hydroxy-4-(5-phosphoribosylamino)-pyrimidine + H2O + H(+) = 5-amino-6-(5-phospho-D-ribosylamino)uracil + NH4(+) [RHEA:21868]
  5-amino-6-(5-phospho-D-ribitylamino)uracil + NADP(+) = 5-amino-6-(5-phospho-D-ribosylamino)uracil + NADPH + H(+) [RHEA:17845]

Sub-pathway: riboflavin from 2-hydroxy-3-oxobutyl phosphate and 5-amino-6-(D-ribitylamino)uracil
Step 1 of 2: 6,7-dimethyl-8-ribityllumazine synthase (EC 2.5.1.78). Genes: ribH (Dester_0880, F0S3U8)
  (2S)-2-hydroxy-3-oxobutyl phosphate + 5-amino-6-(D-ribitylamino)uracil = 6,7-dimethyl-8-(1-D-ribityl)lumazine + phosphate + 2 H2O + H(+) [RHEA:26152]

Not placed at a step:
Member: 2,5-diamino-6-(ribosylamino)-4(3H)-pyrimidinone 5'-phosphate reductase (EC 1.1.1.302). Genes: Dester_0600 (F0S329)
  2,5-diamino-6-(1-D-ribitylamino)pyrimidin-4(3H)-one 5'-phosphate + NAD(+) = 2,5-diamino-6-(1-D-ribosylamino)pyrimidin-4(3H)-one 5'-phosphate + NADH + H(+) [RHEA:27274]
  2,5-diamino-6-(1-D-ribitylamino)pyrimidin-4(3H)-one 5'-phosphate + NADP(+) = 2,5-diamino-6-(1-D-ribosylamino)pyrimidin-4(3H)-one 5'-phosphate + NADPH + H(+) [RHEA:27278]
